Glycerophospholipid metabolism in Sphaerisporangium rubeum

Class: Membrane lipid metabolism. Proteins placed by automatic annotation (unreviewed entries).

Member: glycerol-3-phosphate dehydrogenase [NAD(P)(+)] (EC 1.1.1.94); glycerol-3-phosphate dehydrogenase (NAD(+)) (EC 1.1.1.8). Genes: gpsA (BJ992_005339, A0A7X0M8I5)
  sn-glycerol 3-phosphate + NAD(+) = dihydroxyacetone phosphate + NADH + H(+) [RHEA:11092]
  sn-glycerol 3-phosphate + NADP(+) = dihydroxyacetone phosphate + NADPH + H(+) [RHEA:11096]
